Oxidative phosphorylation in Massilia timonae CCUG 45783

Class: Energy metabolism. Proteins placed by automatic annotation (unreviewed entries).

Member: cytochrome-c oxidase (EC 7.1.1.9). Genes: HMPREF9710_03239 (K9D9N1), HMPREF9710_01390 (K9DGD9), HMPREF9710_02703 (K9DXM4)
  4 Fe(II)-[cytochrome c] + O2 + 8 H(+)(in) = 4 Fe(III)-[cytochrome c] + 2 H2O + 4 H(+)(out) [RHEA:11436]
Other members. Genes: HMPREF9710_02706 (K9DCP8)
